Organism: Thiorhodococcus minor. Proteins placed by automatic annotation (unreviewed entries).

Sub-pathway: (R,R)-butane-2,3-diol from pyruvate
Step 2 of 3: acetolactate decarboxylase (EC 4.1.1.5). Genes: budA (G3446_14640, A0A6M0K052)
  (2S)-2-acetolactate + H(+) = (R)-acetoin + CO2 [RHEA:21580]

Pathway: (R,R)-butane-2,3-diol biosynthesis (polyol metabolism) in Thiorhodococcus minor.
